A KEGG organism pathway
Organism: Ruoffia tabacinasalis (Prokaryotes > Bacteria > Bacilli > Ruoffia)
Derived from the reference map by orthology, which does not show that the pathway is active here.
Only part of this genome's gene assignments is listed here.

## Genes
* dnaB (VQP54_06650): replicative DNA helicase [K02314; EC 5.6.2.3]
* dnaG (VQP54_00900): DNA primase [K02316; EC 2.7.7.101]
* polA (VQP54_10830): DNA polymerase I [K02335; EC 2.7.7.7]
* dnaN (VQP54_06710): DNA polymerase III subunit beta [K02338; EC 2.7.7.7]
* holA (VQP54_02210): DNA polymerase III subunit delta [K02340; EC 2.7.7.7]
* VQP54_06000: hypothetical protein [K02341; EC 2.7.7.7]
* VQP54_05550: 3'-5' exonuclease [K02342; EC 2.7.7.7]
* ruvA (VQP54_00720): Holliday junction branch migration protein RuvA [K03550]
* recA (VQP54_00685): recombination protein RecA [K03553]
* recX (VQP54_03610): regulatory protein [K03565]
* recO (VQP54_00440): DNA repair protein RecO (recombination protein O) [K03584]
* recF (VQP54_06700): DNA replication and repair protein RecF [K03629]
* recQ (VQP54_10660): ATP-dependent DNA helicase RecQ [K03654; EC 5.6.2.4]
* recG (VQP54_02085): ATP-dependent DNA helicase RecG [K03655; EC 5.6.2.4]
* helD (VQP54_02265): RNA polymerase recycling motor HelD [K03657; EC 5.6.2.4]
* VQP54_04105: ATP-dependent DNA helicase UvrD/PcrA/SRS2 [K03657; EC 5.6.2.4]
* recU (VQP54_00875): recombination protein U [K03700]
* priA (VQP54_02145): primosomal protein N' (replication factor Y) (superfamily II helicase) [K04066; EC 5.6.2.4]
* recJ (VQP54_00480): single-stranded-DNA-specific exonuclease [K07462; EC 3.1.-.-]
* dnaI (VQP54_10865): primosomal protein DnaI [K11144]
* addA (VQP54_00970): ATP-dependent helicase/nuclease subunit A [K16898; EC 5.6.2.4, 3.1.-.-]
* VQP54_00960: PD-(D/E)XK nuclease family protein [K16899; EC 5.6.2.4, 3.1.-.-]

Name of this pathway: Homologous recombination - Ruoffia tabacinasalis
KEGG pathway rtf03440
Class: Genetic Information Processing > Replication and repair

Homologous recombination (HR) is essential for the accurate repair of DNA double-strand breaks (DSBs), potentially lethal lesions. HR takes place in the late S-G2 phase of the cell cycle and involves the generation of a single-stranded region of DNA, followed by strand invasion, formation of a Holliday junction, DNA synthesis using the intact strand as a template, branch migration and resolution. It is investigated that RecA/Rad51 family proteins play a central role. The breast cancer susceptibility protein Brca2 and the RecQ helicase BLM (Bloom syndrome mutated) are tumor suppressors that maintain genome integrity, at least in part, through HR.
